1-deoxy-D-xylulose 5-phosphate biosynthesis in Xanthobacter tagetidis

Class: Metabolic intermediate biosynthesis. Proteins placed by automatic annotation (unreviewed entries).

Sub-pathway: 1-deoxy-D-xylulose 5-phosphate from D-glyceraldehyde 3-phosphate and pyruvate
Step 1 of 1: 1-deoxy-D-xylulose-5-phosphate synthase (EC 2.2.1.7). Genes: dxs (D9R14_11325, A0A3L7ADD8)
  D-glyceraldehyde 3-phosphate + pyruvate + H(+) = 1-deoxy-D-xylulose 5-phosphate + CO2 [RHEA:12605]
